2-Oxoglutarate Decarboxylation to Succinyl-CoA (SMP0330976, PW336673)

Organism: Paraprevotella clara YIT 11840
Category: Metabolite Pathway / Metabolic
Propagated by homology from SMP0002120

Summary
2-oxoglutarate dehydrogenase complex is consisted of oxoglutarate decarboxylase, dihydrolipoyl succinyltransferase and dihydrolipoyl dehydrogenase), which is a rate-limiting enzyme of the citric acid cycle (TCA cycle) in prokaryote. The reaction that catalyzed by 2-oxoglutarate dehydrogenase complex can be generalized as 2-oxoglutarate + coenzyme A + NAD+ → succinyl-CoA + CO2 + NADH. During the OGDHC reaction cycle, 2-oxoglutarate is bound and decarboxylated by E1(o), a thiamin-diphosphate cofactor containing enzyme. The succinyl group is transferred to the lipoyl domain of E2(o) where it is carried to the active site and transferred to coenzyme A, forming succinyl-CoA. During this transfer the lipoyl group is reduced to dihydrolipoyl. The succinyl-CoA is released and the lipoyl domain of E2(o) is oxidized by E3 via transfer of protons to NAD, forming NADH and regenerating the lipoyl group back to lipoyllysine for another cycle. Under aerobic growth conditions the OGDHC not only catalyzes a key reaction in the TCA cycle, it also provides succinyl-CoA for methionine and lysine biosynthesis, the latter pathway also leading to peptidoglycan biosynthesis. The synthesis of the OGDHC is repressed by anaerobiosis and is also subject to glucose repression. It is induced by aerobic growth on acetate. (EcoCyc)

Proteins
Dihydrolipoyl dehydrogenase

Genes in the diagram
HMPREF9441_03960, HMPREF9441_03977, HMPREF9441_02446

Compounds and other labels in the diagram
2-Oxoglutarate; a [2-oxoglutarate dehydrogenase E2 protein] N6-dihydrolipoyl-L-lysine; a [2-oxoglutarate dehydrogenase E2 protein] N6-lipoyl-L-lysine; a [2-oxoglutarate dehydrogenase E2 protein] N6-S-succinyldihydrolipoyl-L-lysine; Carbon dioxide; Coenzyme A; Hydrogen Ion; NAD; NADH; Oxoglutaric acid; Protein; Succinyl-CoA